A KEGG organism pathway
Organism: Prunus persica (peach) (Eukaryotes > Plants > Eudicots > Rose family)
Derived from the reference map by orthology, which does not show that the pathway is active here.

## Reactions
Plastoquinol + Oxidized plastocyanin => Plastoquinone + Reduced plastocyanin. Plastoquinol + 2 Oxidized plastocyanin + 2 H+ <=> Plastoquinone + 2 Reduced plastocyanin + 4 H+ (R03817, EC 7.1.1.6). Catalysed by cytochrome b6-f complex iron-sulfur subunit: 18782385.
Plastoquinone + H2O => Plastoquinol + Oxygen. 2 H2O + 2 Plastoquinone + 4 hn <=> Oxygen + 2 Plastoquinol (R09503, EC 1.10.3.9). Catalysed by photosystem II P680 reaction center D1 protein: psbA (9978686); photosystem II P680 reaction center D2 protein: psbD (9978711).
Reduced plastocyanin + Oxidized ferredoxin => Oxidized plastocyanin + Reduced ferredoxin. Reduced plastocyanin + Oxidized ferredoxin + hn <=> Oxidized plastocyanin + Reduced ferredoxin (R09542, EC 1.97.1.12). Catalysed by photosystem I P700 chlorophyll a apoprotein A1: psaA (9978719); photosystem I P700 chlorophyll a apoprotein A2: psaB (9978718); photosystem I iron-sulfur center: psaC (9978786).

## Other genes on the map
psbB (9978753): photosystem II CP47 chlorophyll apoprotein [K02704]
psbC (9978712): photosystem II CP43 chlorophyll apoprotein [K02705]
psbE (9978742): photosystem II cytochrome b559 alpha subunit [K02707]
psbF (9978741): photosystem II cytochrome b559 beta subunit [K02708]
psbH (9978756): photosystem II phosphoprotein [K02709]
psbI (9978692): photosystem II protein I [K02710]
psbJ (9978739): photosystem II protein J [K02711]
psbK (9978691): photosystem II protein K [K02712]
psbL (9978740): photosystem II protein L [K02713]
psbM (9978706): photosystem II protein M [K02714]
18769641: oxygen-evolving enhancer protein 1, chloroplastic [K02716]
18783211: oxygen-evolving enhancer protein 2, chloroplastic [K02717]
18785122: psbP-like protein 1, chloroplastic [K02717]
18780368: photosynthetic NDH subunit of lumenal location 3, chloroplastic [K08901]
18781364: oxygen-evolving enhancer protein 3, chloroplastic [K08901]
18792266: photosynthetic NDH subunit of lumenal location 2, chloroplastic [K08901]
18788967: photosynthetic NDH subunit of lumenal location 3, chloroplastic isoform X1 [K08901]
18778431: photosystem II 10 kDa polypeptide, chloroplastic [K03541]
18791464: photosystem II 22 kDa protein, chloroplastic [K03542]
psbT (9978754): photosystem II protein T [K02718]
18766797: photosystem II reaction center W protein, chloroplastic [K02721]
18790277: photosystem II core complex proteins psbY, chloroplastic [K02723]
psbZ (9978714): photosystem II protein Z [K02724]
18782033: photosystem II repair protein PSB27-H1, chloroplastic [K08902]
18766859: photosystem II reaction center PSB28 protein, chloroplastic [K08903]
18791706: photosystem I reaction center subunit II, chloroplastic [K02692]
18766290: photosystem I reaction center subunit IV B, chloroplastic [K02693]
18778914: photosystem I reaction center subunit III, chloroplastic [K02694]
18772493: photosystem I reaction center subunit V, chloroplastic [K08905]
18784475: photosystem I reaction center subunit VI, chloroplastic [K02695]
psaI (9978735): photosystem I subunit VIII [K02696]
psaJ (9978747): photosystem I subunit IX [K02697]
18779287: photosystem I reaction center subunit psaK, chloroplastic [K02698]
18773231: photosystem I reaction center subunit XI, chloroplastic [K02699]
18778880: photosystem I reaction center subunit N, chloroplastic [K02701]
18775575: photosystem I subunit O [K14332]
petA (9978738): cytochrome f [K02634]
petB (9978757): cytochrome b6 [K02635]
petD (9978758): cytochrome b6/f complex subunit IV [K02637]
petG (9978744): cytochrome b6/f complex subunit V [K02640]
petN (9978705): cytochrome b6/f complex subunit VIII [K03689]
18793285: plastocyanin [K02638]
18773648: ferredoxin, root R-B1 [K02639]
18777663: LOW QUALITY PROTEIN: ferredoxin-5, chloroplastic [K02639]
18788313: ferredoxin [K02639]
18793223: ferredoxin, root R-B2 [K02639]
18792990: uncharacterized protein LOC18792990 [K02639]
18770595: ferredoxin--NADP reductase, leaf isozyme, chloroplastic [K02641; EC 1.18.1.2]
18778840: ferredoxin--NADP reductase, root isozyme, chloroplastic [K02641; EC 1.18.1.2]
18778196: cytochrome c6, chloroplastic isoform X2 [K08906]
atpE (9978731): ATP synthase CF1 epsilon subunit [K02114]
atpB (9978732): ATP synthase CF1 beta subunit [K02112; EC 7.1.2.2, 7.2.2.1]
18778891: ATP synthase gamma chain, chloroplastic [K02115]
18781308: ATP synthase gamma chain, chloroplastic [K02115]
atpA (9978696): ATP synthase CF1 alpha subunit [K02111; EC 7.1.2.2, 7.2.2.1]
18786482: uncharacterized protein LOC18786482 isoform X1 [K02113]
18767913: ATP synthase delta chain, chloroplastic [K02113]
18788179: ATP synthase subunit b', chloroplastic [K02109]
atpF (9978697): ATP synthase CF0 subunit I [K02109]
atpH (9978698): ATP synthase CF0 subunit III [K02110]
atpI (9978699): ATP synthase CF0 subunit IV [K02108]

This pathway is Photosynthesis - Prunus persica (peach).
KEGG pathway pper00195
Class: Metabolism > Energy metabolism

Photosynthesis in green plants and specialized bacteria is the process of utilizing light energy to synthesize organic compounds from carbon dioxide and water. It consists of the light dependent part (light reaction) and the light independent part (dark reaction, carbon fixation). The light reaction takes place in thylakoid, a membrane-bound compartment inside chloroplasts and cyanobacteria. The light energy is used by photosystems I and II to generate proton motive force and reducing power (NADPH or NADH). The proton motive force is used by ATP synthase to generate ATP, essentially in the same way as the mitochondrial respiratory chain. The supplies of ATP and NAD(P)H are then used to fix carbon dioxide.

## Modules complete in this genome
F-type ATPase, prokaryotes and chloroplasts (M00157)
Photosystem II (M00161)
Photosystem I (M00163)
